7,8-dihydroneopterin triphosphate biosynthesis in Saccharopolyspora aridisoli

Class: Cofactor biosynthesis. Proteins placed by automatic annotation (unreviewed entries).

Sub-pathway: 7,8-dihydroneopterin triphosphate from GTP
Step 1 of 1: GTP cyclohydrolase I (EC 3.5.4.16). Genes: folE (E1161_22150, A0A4R4UC73)
  GTP + H2O = 7,8-dihydroneopterin 3'-triphosphate + formate + H(+) [RHEA:17473]
